Siroheme biosynthesis in Desulfolutivibrio sulfodismutans

Class: Porphyrin-containing compound metabolism. Proteins placed by automatic annotation (unreviewed entries).

Sub-pathway: sirohydrochlorin from precorrin-2
Step 1 of 1: precorrin-2 dehydrogenase (EC 1.3.1.76). Genes: G3N56_02120 (A0A7K3NH64)
  precorrin-2 + NAD(+) = sirohydrochlorin + NADH + 2 H(+) [RHEA:15613]

Not placed at a step:
Other members. Genes: cobA (G3N56_07405, A0A7K3NK35)
